# Protein homeostasis > ubiquitin-proteasome system > N-degron pathways > Pro/N-degron pathway > GID ubiquitination complex > component GID5

Organism: Panicum hallii
Source: MapMan bin assignment (PLAZA 5.0)

Genes assigned to this bin (1):
- Pahal.8G242800

Identifier: 19.2.1.3.1.5
Parent bin: Protein homeostasis > ubiquitin-proteasome system > N-degron pathways > Pro/N-degron pathway > GID ubiquitination complex
